Gut microbiome atlas model msp_0411: beta-Alanine metabolism
Organism: unclassified Akkermansia (metagenomic species pangenome msp_0411)
4 reactions.
The model file names no subsystems; reactions are grouped by the subsystem or pathway that their identifiers have in BiGG, VMH, KEGG or MetaCyc, so a group may be only a fragment of its pathway.

1. L-Aspartate 1-carboxy-lyase (rxn00346), EC 4.1.1.11, 4.1.1.15
   L-Aspartate + H+ => CO2 + beta-Alanine  (cytosol)

2. (R)-Pantoate:beta-alanine ligase (AMP-forming) (rxn01791), EC 6.3.2.1
   ATP + beta-Alanine + Pantoate => PPi + AMP + PAN  (cytosol)

3. beta-Aminopropion aldehyde:NAD+ oxidoreductase (rxn00653), EC 1.2.1.3
   H2O + NAD + 3-Aminopropanal => NADH + 2 H+ + beta-Alanine  (cytosol)

4. Propanoyl-CoA:(acceptor) 2,3-oxidoreductase (rxn00673), EC 1.3.99.3
   Acrylyl-CoA + FADH2 => FAD + Propionyl-CoA  (cytosol)